Organism: Jonquetella anthropi DSM 22815, genome GCF_000237805.1 (Synergistota); 9 of 9 orthologous groups of one pathway present.

- LpxA, Acyl-[acyl carrier protein]--UDP-N-acetylglucosamine O-acyltransferase (COG1043; EC 2.3.1.129): JONANDRAFT_RS04115 (WP_008521204.1, 270 aa)
- LpxC, UDP-3-O-acyl-N-acetylglucosamine deacetylase (COG0774; EC 3.5.1.108): JONANDRAFT_RS04125 (WP_008522895.1, 275 aa)
- LpxD, UDP-3-O-[3-hydroxymyristoyl] glucosamine N-acyltransferase (COG1044; EC 2.3.1.191): JONANDRAFT_RS03295 (WP_008522775.1, 251 aa), JONANDRAFT_RS04130 (WP_008521209.1, 340 aa)
- LpxB, Lipid A disaccharide synthetase (COG0763; EC 2.4.1.182): JONANDRAFT_RS04090 (WP_008521194.1, 361 aa), JONANDRAFT_RS04095 (WP_008522893.1, 368 aa)
- LpxK, Tetraacyldisaccharide-1-P 4'-kinase (Lipid A 4'-kinase) (COG1663; EC 2.7.1.130): JONANDRAFT_RS04080 (WP_008522891.1, 756 aa)
- KdsA, 3-deoxy-D-manno-octulosonic acid (KDO) 8-phosphate synthase (COG2877; EC 2.5.1.55): JONANDRAFT_RS04075 (WP_008522890.1, 283 aa)
- KdsB, CMP-2-keto-3-deoxyoctulosonic acid synthetase (COG1212; EC 2.7.7.38): JONANDRAFT_RS04055 (WP_233417383.1, 235 aa)
- KdtA, 3-deoxy-D-manno-octulosonic-acid transferase (COG1519; EC 2.4.99.12;EC 2.4.99.13): JONANDRAFT_RS04065 (WP_008522889.1, 411 aa)
- LpxP, Palmitoleoyl-ACP: Kdo2-lipid-IV acyltransferase (COG1560; EC 2.3.1.242): JONANDRAFT_RS04255 (WP_008522921.1, 313 aa), JONANDRAFT_RS05910 (WP_008523162.1, 294 aa)

Pathway or system: Lipid A biosynthesis.
